superpathway of carotenoid biosynthesis in plants

Organism: Quercus suber
Source: CorkoakCyc enzyme list, placed on PMN pathways by enzyme name (computationally predicted pathway/genome database)

Reactions in order:
[trans-lycopene biosynthesis II (oxygenic phototrophs and green sulfur bacteria)]
1. 2 geranylgeranyl diphosphate => prephytoene diphosphate + diphosphate (EC 2.5.1.32; 2.5.1.32-RXN)
   no enzyme is linked to this step in the database
2. prephytoene diphosphate => 15-cis-phytoene + diphosphate (EC 2.5.1.32; RXNARA-8002)
   no enzyme is linked to this step in the database
3. 15-cis-phytoene + a plastoquinone => 15,9'-di-cis-phytofluene + a plastoquinol (RXN-12243)
   enzyme: 15-cis-phytoene desaturase, encoded by LOC112018678, LOC112028155
   enzyme: 15-cis phytoene desaturase, encoded by LOC111992303, LOC111992705, LOC112031551
4. 15,9'-di-cis-phytofluene + a plastoquinone => 9,15,9'-tri-cis-ζ-carotene + a plastoquinol (RXN-12244)
   enzyme: 15-cis-phytoene desaturase, encoded by LOC112018678, LOC112028155
   enzyme: 15-cis phytoene desaturase, encoded by LOC111992303, LOC111992705, LOC112031551
5. 9,15,9'-tri-cis-ζ-carotene <=> 9,9'-di-cis-ζ-carotene (EC 5.2.1.12; RXN-11354; spontaneous)
   enzyme: zeta-carotene isomerase, encoded by LOC111994182
6. 9,9'-di-cis-ζ-carotene + an electron-transfer quinone => 7,9,9'-cis-neurosporene + an electron-transfer quinol (RXN-11356)
   enzyme: zeta-carotene desaturase, encoded by LOC112018678
7. 7,9,9'-cis-neurosporene + an electron-transfer quinone => prolycopene + an electron-transfer quinol (RXN-11357)
   no enzyme is linked to this step in the database
8. prolycopene => all-trans-lycopene (EC 5.2.1.13; RXN-8042)
   enzyme: prolycopene isomerase, encoded by LOC111991102, LOC112038495
[β-carotene biosynthesis]
9. all-trans-lycopene => γ-carotene (EC 5.5.1.19; RXN1F-150)
10. γ-carotene => β-carotene (EC 5.5.1.19; RXN1F-151)
[zeaxanthin biosynthesis]
11. β-carotene + dioxygen + 2 reduced ferredoxin [iron-sulfur] cluster + 2 H+ => β-cryptoxanthin + H2O + 2 oxidized ferredoxin [iron-sulfur] cluster (EC 1.14.99.-; RXN-8025)
   enzyme: Beta-carotene 3-hydroxylase, encoded by LOC112002996, LOC112021635, LOC111994928, LOC112027157, LOC112028883, LOC111983909, LOC112011901, LOC112013516, LOC112040373
12. β-cryptoxanthin + dioxygen + 2 reduced ferredoxin [iron-sulfur] cluster + 2 H+ => zeaxanthin + H2O + 2 oxidized ferredoxin [iron-sulfur] cluster (EC 1.14.99.-; RXN-8026)
   no enzyme is linked to this step in the database
[violaxanthin, antheraxanthin and zeaxanthin interconversion]
13. H+ + antheraxanthin + L-ascorbate => zeaxanthin + dehydroascorbate + H2O (EC 1.10.99.3; RXN-7985)
   enzyme: violaxanthin de-epoxidase, encoded by LOC111995758, LOC111985056
   follows step 14
14. zeaxanthin + 2 reduced ferredoxin [iron-sulfur] cluster + 2 H+ + dioxygen => antheraxanthin + 2 oxidized ferredoxin [iron-sulfur] cluster + H2O (EC 1.14.13.90; RXN-7978)
   enzyme: zeaxanthin epoxidase, encoded by LOC112033082, LOC112035747, LOC111988546
15. H+ + violaxanthin + L-ascorbate => antheraxanthin + dehydroascorbate + H2O (EC 1.10.99.3; RXN-7984)
   enzyme: violaxanthin de-epoxidase, encoded by LOC111995758, LOC111985056
   follows step 16
16. antheraxanthin + 2 reduced ferredoxin [iron-sulfur] cluster + 2 H+ + dioxygen => violaxanthin + 2 oxidized ferredoxin [iron-sulfur] cluster + H2O (EC 1.14.13.90; RXN-7979)
   enzyme: antheraxanthin epoxidase, encoded by LOC112033082, LOC112035747, LOC111988546
   follows step 14
[α-carotene biosynthesis]
17. all-trans-lycopene => δ-carotene (EC 5.5.1.18; RXN1F-147)
[lutein biosynthesis]
18. δ-carotene => α-carotene (EC 5.5.1.19; RXN1F-148)
19. H+ + α-carotene + NADPH + dioxygen => zeinoxanthin + NADP+ + H2O (EC 1.14.99; RXN-5961)
20. zeinoxanthin + a reduced [NADPH-hemoprotein reductase] + dioxygen => lutein + an oxidized [NADPH-hemoprotein reductase] + H2O (EC 1.14.14.158; RXN-5962)

Genes (22): LOC112018678, LOC111992303, LOC111992705, LOC112028155, LOC112031551, LOC111994182, LOC111991102, LOC112038495, LOC112002996, LOC112021635, LOC111994928, LOC112027157, LOC112028883, LOC111983909, LOC112011901, LOC112013516, LOC112040373, LOC111995758, LOC111985056, LOC112033082, LOC112035747, LOC111988546

Identifier: CAROTENOID-PWY
Pathway class: Carotenoid Biosynthesis
Sub-pathways: violaxanthin, antheraxanthin and zeaxanthin interconversion; trans-lycopene biosynthesis II (oxygenic phototrophs and green sulfur bacteria); zeaxanthin biosynthesis
Linked pathways: geranylgeranyl diphosphate -> geranylgeranyl diphosphate biosynthesis; δ-carotene -> lactucaxanthin biosynthesis; trans-neoxanthin -> abscisic acid biosynthesis
Evidence in the reference record: computational

Summary (from the reference record of this pathway):
General information: Carotenoids with cyclic ends are integral constituents of plants, algae and cyanobacteria photosynthetic reaction centers. Animals, including humans, cannot synthesize carotenoids, although they are an essential source of retinoids and vitamin A. These isoprenoids pigments are lipid-soluble and are involved in a variety of functions including: protection against photooxidative stress through energy-dissipation of excess light absorbed by the antenna pigments; light-harvest for photosynthesis; the prominent lutein, as well as zeaxanthin, are involved in the reduction of cataract and macular degeneration; others are exploited as coloring agents in flowers and fruits to attract pollinators (and in industry as food colorant) and agents of seed dispersal; finally they are precursors for the plant growth hormone abscisic acid and vitamin A (for a succinct review of the applications of carotenoids, see [PMID 15012246]). Carotenoids are C40 isoprenoids which consist of eight isoprene units and can be divided in two major groups: carotene and xanthophylls. Carotenes are linear or cyclized hydrocarbons such as lycopene, α-carotene and β-carotene. Xanthophylls are oxygenated derivatives (epoxy, keto or hydroxyl groups) of carotenes; for example: lutein, zeaxanthin. The carotenoid composition varies from species to species; the concentration and composition of xanthophylls are affected by light intensity and the accumulation of specific carotenoids in fruit and flower chromoplasts is a highly, developmentally regulated process [PMID 12232210, 8485401]. Important carotenoids variations are observed during fruit ripening (for review, see [PMID 10205893]). Higher plant chloroplasts typically accumulate lutein, β-carotene, violaxanthin and neoxanthin in the thylakoid membrane-bound photosystems [PMID 1885603]. β-Carotene is generally found in the reaction center where it plays a critical photoprotective role by quenching triplet chlorophyll and singlet oxygen, and can undergo rapid degradation during photooxidation. Adjacent to the reaction centers, in the core complex proteins, β-carotene and lutein can be found [PMID 1885603, 8444169]. Finally, the surrounding antenna complexes contain xanthophylls (lutein, violaxanthin and neoxanthin) [PMID 1885603, 8444169]. In the chromoplasts of ripening fruits and flower petals, and in the chloroplasts of senescing leaves, the carotenoids are found in membranes or in oil bodies or other structures within the stroma. This pathway: The carotenoid pigments are synthesized in the plastids of plants where it is derived from the pathways of isoprenoid biosynthesis (for review, see [PMID 15012246]). More specifically, the first committed step of carotenoid biosynthesis is that of the formation of phytoene from geranylgeranyl diphosphate, obtained from the superpathway of geranylgeranyl diphosphate biosynthesis II (via MEP). This conversion is in fact a two-step reaction catalyzed by the enzyme phytoene synthase. Phytoene then undergoes a series of four desaturation reactions leading to the formation of all-trans-lycopene via all-trans phytofluene, all-trans-ζ-carotene, all-trans neurosporene. Although the desaturation steps use all-trans compounds in bacteria, plants accumulate small amounts of cis-carotenes indicative of additional cis-to-trans isomerization steps (see note below). An important branch-point in the biosynthesis of carotenoids lies in the cyclization of the linear, pink all-trans-lycopene into carotenes with all-β-, all-ε- or mixed β and ε rings. Carotenoids with two ε rings are, however, rarely observed in plants and algae, and, when detected, are usually found in trace amounts; lettuce is a rare example of plants known to accumulate substantial amounts of bicyclic ε ring carotenoids (see lactucaxanthin biosynthesis). The cyclization reaction are catalyzed by lycopene β- or ε-cyclases. These cyclases all share an amino acid sequence signature that is conserved in those enzymes and binds dinucleotides such as FAD and NADP [PMID 8837512], but otherwise share little resemblance. The formation of α-carotene from lycopene is likely to proceed by the addition of a β-ring to δ-carotene. The alternative route (addition of an ε-ring to γ-carotene) appears unlikely as the ε-cyclase does not seem to be able to add a second ε ring to the monocyclic δ-carotene [PMID 8837512]. Finally, the carotenes are oxygenated in various ways (hydroxylation, epoxydation, de-epoxidation) to form xanthophylls which comprise most of the carotenoid pigments in the thylakoid membrane of plants. Hydroxylations play an important role in the oxygenation of carotenes and are catalyzed by hydroxylases acting specifically onto β or ε rings. It has been postulated that the regulation of ε-cyclase, possibly through control of gene expression, determines xanthophylls composition in leaves and other plant tissues, since its products (δ-carotene) is destined to the α-carotene branch [PMID 10205893]. In photosynthetic tissues, carotenoids generally occur as their stable trans configuration. For neoxanthin, however, it would appear that the 9'-cis isomer: 9'-cis-neoxanthin, is favored in photosynthetic tissues, while trans-neoxanthin preferentially accumulates in non-photosynthetic plant tissues or plants grown in the dark or under low light conditions [PMID 11029576]. It has been postulated that a Δ9'-neoxanthin isomerase may exist in spinach [PMID 10725601]; moreover, while both isomers were detected during the characterization of the tomato neoxanthin synthase, the authors deemed the isomerization unlikely to be due to the activity of the enzyme per se [PMID 11029576]. Important note on cis-to-trans isomerization for plants carotenoid biosynthesis: The carotenoid biosynthesis pathway is shown here with all its compounds in their trans configuration. Recent data suggests, however, that carotenoid biosynthesis in plants proceeds via the cis-to-trans isomerization of various carotenes during the desaturation process [PMID 11884678, 11884677, 15557094]. A number of plant enzyme with carotenoid isomerase activity have been described that can catalyze various cis-to-trans isomerization reactions exemplified by: prolycopene => all-trans-lycopene.
